EMBL GEMs Sphingomonas adhaesiva NBRC 15099: Transport, Inner Membrane
Organism: Sphingomonas adhaesiva NBRC 15099
104 reactions and 32 genes.
The model file names no subsystems; reactions are grouped by the subsystem or pathway that their identifiers have in BiGG, VMH, KEGG or MetaCyc, so a group may be only a fragment of its pathway.

reaction | equation | compartment | EC | gene rule | PMID
2AGPE120tipp: 2-Acyl-sn-glycero-3-phosphoethanolamine (n-C12:0) transporter via facilitated diffusion (periplasm) | 2-Acyl-sn-glycero-3-phosphoethanolamine (n-C12:0) [periplasm] => 2-Acyl-sn-glycero-3-phosphoethanolamine (n-C12:0) [cytosol] | several | - | - | -
2AGPE140tipp: 2-Acyl-sn-glycero-3-phosphoethanolamine (n-C14:0) transporter via facilitated diffusion (periplasm) | 2-Acyl-sn-glycero-3-phosphoethanolamine (n-C14:0) [periplasm] => 2-Acyl-sn-glycero-3-phosphoethanolamine (n-C14:0) [cytosol] | several | - | - | -
2AGPE141tipp: 2-Acyl-sn-glycero-3-phosphoethanolamine (n-C14:1) transporter via facilitated diffusion (periplasm) | 2-Acyl-sn-glycero-3-phosphoethanolamine (n-C14:1) [periplasm] => 2-Acyl-sn-glycero-3-phosphoethanolamine (n-C14:1) [cytosol] | several | - | - | -
2AGPE160tipp: 2-Acyl-sn-glycero-3-phosphoethanolamine (n-C16:0) transporter via facilitated diffusion (periplasm) | 2-Acyl-sn-glycero-3-phosphoethanolamine (n-C16:0) [periplasm] => 2-Acyl-sn-glycero-3-phosphoethanolamine (n-C16:0) [cytosol] | several | - | - | -
2AGPE161tipp: 2-Acyl-sn-glycero-3-phosphoethanolamine (n-C16:1) transporter via facilitated diffusion (periplasm) | 2-Acyl-sn-glycero-3-phosphoethanolamine (n-C16:1) [periplasm] => 2-Acyl-sn-glycero-3-phosphoethanolamine (n-C16:1) [cytosol] | several | - | - | -
2AGPE180tipp: 2-Acyl-sn-glycero-3-phosphoethanolamine (n-C18:0) transporter via facilitated diffusion (periplasm) | 2-Acyl-sn-glycero-3-phosphoethanolamine (n-C18:0) [periplasm] => 2-Acyl-sn-glycero-3-phosphoethanolamine (n-C18:0) [cytosol] | several | - | - | -
2AGPE181tipp: 2-Acyl-sn-glycero-3-phosphoethanolamine (n-C18:1) transporter via facilitated diffusion (periplasm) | 2-Acyl-sn-glycero-3-phosphoethanolamine (n-C18:1) [periplasm] => 2-Acyl-sn-glycero-3-phosphoethanolamine (n-C18:1) [cytosol] | several | - | - | -
2AGPG120tipp: 2-Acyl-sn-glycero-3-phosphoglycerol (n-C12:0) transporter via facilitated diffusion (periplasm) | 2-Acyl-sn-glycero-3-phosphoglycerol (n-C12:0) [periplasm] => 2-Acyl-sn-glycero-3-phosphoglycerol (n-C12:0) [cytosol] | several | - | - | -
2AGPG140tipp: 2-Acyl-sn-glycero-3-phosphoglycerol (n-C14:0) transporter via facilitated diffusion (periplasm) | 2-Acyl-sn-glycero-3-phosphoglycerol (n-C14:0) [periplasm] => 2-Acyl-sn-glycero-3-phosphoglycerol (n-C14:0) [cytosol] | several | - | - | -
2AGPG141tipp: 2-Acyl-sn-glycero-3-phosphoglycerol (n-C14:1) transporter via facilitated diffusion (periplasm) | 2-Acyl-sn-glycero-3-phosphoglycerol (n-C14:1) [periplasm] => 2-Acyl-sn-glycero-3-phosphoglycerol (n-C14:1) [cytosol] | several | - | - | -
2AGPG160tipp: 2-Acyl-sn-glycero-3-phosphoglycerol (n-C16:0) transporter via facilitated diffusion (periplasm) | 2-Acyl-sn-glycero-3-phosphoglycerol (n-C16:0) [periplasm] => 2-Acyl-sn-glycero-3-phosphoglycerol (n-C16:0) [cytosol] | several | - | - | -
2AGPG161tipp: 2-Acyl-sn-glycero-3-phosphoglycerol (n-C16:1) transporter via facilitated diffusion (periplasm) | 2-Acyl-sn-glycero-3-phosphoglycerol (n-C16:1) [periplasm] => 2-Acyl-sn-glycero-3-phosphoglycerol (n-C16:1) [cytosol] | several | - | - | -
2AGPG180tipp: 2-Acyl-sn-glycero-3-phosphoglycerol (n-C18:0) transporter via facilitated diffusion (periplasm) | 2-Acyl-sn-glycero-3-phosphoglycerol (n-C18:0) [periplasm] => 2-Acyl-sn-glycero-3-phosphoglycerol (n-C18:0) [cytosol] | several | - | - | -
2AGPG181tipp: 2-Acyl-sn-glycero-3-phosphoglycerol (n-C18:1) transporter via facilitated diffusion (periplasm) | 2-Acyl-sn-glycero-3-phosphoglycerol (n-C18:1) [periplasm] => 2-Acyl-sn-glycero-3-phosphoglycerol (n-C18:1) [cytosol] | several | - | - | -
4HOXPACt2pp: 4 hydroxyphenylacetate transport in via proton symport periplasm | H+ [periplasm] + 4-Hydroxyphenylacetate [periplasm] => H+ [cytosol] + 4-Hydroxyphenylacetate [cytosol] | several | - | WP_066707389.1 or WP_066713112.1 | -
ACt2rpp: Acetate reversible transport via proton symport (periplasm) | Acetate [periplasm] + H+ [periplasm] <=> Acetate [cytosol] + H+ [cytosol] | several | - | WP_066712598.1 | -
ADEt2rpp: Adenine transport via proton symport (reversible) (periplasm) | Adenine [periplasm] + H+ [periplasm] <=> Adenine [cytosol] + H+ [cytosol] | several | - | WP_066710707.1 | -
AKGt2rpp: 2-oxoglutarate reversible transport via symport (periplasm) | 2-Oxoglutarate [periplasm] + H+ [periplasm] <=> 2-Oxoglutarate [cytosol] + H+ [cytosol] | several | - | WP_066711462.1 | -
ARGAGMt7pp: Arginine/agmatine antiport (periplasm) | Agmatine [cytosol] + L-Arginine [periplasm] <=> L-Arginine [cytosol] + Agmatine [periplasm] | several | - | WP_064312610.1 | -
ASO3t8pp: Arsenite efflux via ATP hydrolysis (periplasm) | Arsenite [cytosol] + ATP [cytosol] + H2O [cytosol] => ADP [cytosol] + H+ [cytosol] + Phosphate [cytosol] + Arsenite [periplasm] | several | 3.6.3.16 | WP_066708600.1 | -
ASO4rt2rpp: Arsenate reversible transport via symport (periplasm) | H+ [periplasm] + Arsenate [periplasm] <=> Arsenate [cytosol] + H+ [cytosol] | several | - | WP_066710397.1 | -
ASPt2_2pp: Aspartate transport via proton symport (2 H) (periplasm) | L-Aspartate [periplasm] + 2 H+ [periplasm] => L-Aspartate [cytosol] + 2 H+ [cytosol] | several | - | WP_066712598.1 | -
ASPt2pp: L-aspartate transport in via proton symport (periplasm) | L-Aspartate [periplasm] + H+ [periplasm] => L-Aspartate [cytosol] + H+ [cytosol] | several | - | WP_066709028.1 | -
BUTSO3abcpp: Butanesulfonate transport via ABC system (periplasm) | ATP [cytosol] + H2O [cytosol] + Butanesulfonate [periplasm] => ADP [cytosol] + Butanesulfonate [cytosol] + H+ [cytosol] + Phosphate [cytosol] | several | - | - | -
BZALCt2pp: Benzyl alcohol transport in via proton symport (periplasm) | H+ [periplasm] + Benzyl alcohol [periplasm] => H+ [cytosol] + Benzyl alcohol [cytosol] | several | - | - | -
BZt1pp: Benzoate transport in via proton symport (periplasm) | H+ [periplasm] + Benzoate [periplasm] => H+ [cytosol] + Benzoate [cytosol] | several | - | WP_066712598.1 | -
CATECHOLtpp: Catechol transport via diffusion   periplasm | Catechol [periplasm] <=> Catechol [cytosol] | several | - | - | -
CGLYabcpp: L-Cysteinylglycine (Cys-Gly) transport via ABC system (periplasm) | ATP [cytosol] + H2O [cytosol] + Cys-Gly [periplasm] => ADP [cytosol] + Cys-Gly [cytosol] + H+ [cytosol] + Phosphate [cytosol] | several | - | - | -
CO2tpp: CO2 transporter via diffusion (periplasm) | CO2 [periplasm] <=> CO2 [cytosol] | several | - | none (spontaneous) | -
CONFRLtpp: Conyferyl alcohol transport via diffusion   periplasm | Coniferol [periplasm] <=> Coniferol [cytosol] | several | - | - | -
CRNt2rpp: L-carnitine outward transport (H+ antiport) | L-Carnitine [periplasm] + H+ [periplasm] <=> L-Carnitine [cytosol] + H+ [cytosol] | several | - | WP_083957042.1 | -
ETHSO3abcpp: Ethanesulfonate transport via ABC system (periplasm) | ATP [cytosol] + H2O [cytosol] + Ethanesulfonate [periplasm] => ADP [cytosol] + Ethanesulfonate [cytosol] + H+ [cytosol] + Phosphate [cytosol] | several | - | - | -
ETOHtrpp: Ethanol reversible transport via diffusion (periplasm) | Ethanol [periplasm] <=> Ethanol [cytosol] | several | - | none (spontaneous) | -
FACOAL40It2pp: Fatty-acid--CoA ligase (isobutanoate transport via vectoral Co-A coupling) | ATP [cytosol] + CoA [cytosol] + H+ [periplasm] + Isobutyrate [periplasm] => AMP [cytosol] + H+ [cytosol] + Diphosphate [cytosol] + Isobutyryl-CoA [cytosol] | several | - | WP_066712439.1 | -
FACOAL40t2pp: Fatty-acid--CoA ligase (butanoate transport via vectoral Co-A coupling) | ATP [cytosol] + CoA [cytosol] + Butyrate (n-C4:0) [periplasm] + H+ [periplasm] => AMP [cytosol] + Butanoyl-CoA [cytosol] + H+ [cytosol] + Diphosphate [cytosol] | several | - | WP_066712439.1 | -
FACOAL50It2pp: Fatty-acid--CoA ligase (isovalerate transport via vectoral Co-A coupling) | ATP [cytosol] + CoA [cytosol] + H+ [periplasm] + 3-Methylbutanoic acid [periplasm] => AMP [cytosol] + H+ [cytosol] + Diphosphate [cytosol] + Isovaleryl-CoA [cytosol] | several | - | WP_066712439.1 | -
FOAMtrpp: Formamide transport | Formamide [cytosol] <=> Formamide [periplasm] | several | - | - | -
FORtppi: Formate transport via diffusion (cytoplasm to periplasm) | Formate [cytosol] => Formate [periplasm] | several | - | - | -
FRUURt2rpp: D-fructuronate transport via proton symport, reversible (periplasm) | D-Fructuronate [periplasm] + H+ [periplasm] <=> D-Fructuronate [cytosol] + H+ [cytosol] | several | - | - | -
FUMt2_2pp: Fumarate transport via proton symport (2 H) (periplasm) | Fumarate [periplasm] + 2 H+ [periplasm] => Fumarate [cytosol] + 2 H+ [cytosol] | several | - | WP_066712598.1 | -
GALURt2rpp: D-galacturonate transport via proton symport, reversible (periplasm) | D-Galacturonate [periplasm] + H+ [periplasm] <=> D-Galacturonate [cytosol] + H+ [cytosol] | several | - | WP_066711935.1 or WP_083956845.1 | -
GLCURt2rpp: D-glucuronate transport via proton symport, reversible (periplasm) | D-Glucuronate [periplasm] + H+ [periplasm] <=> D-Glucuronate [cytosol] + H+ [cytosol] | several | - | WP_066711935.1 or WP_083956845.1 | -
GLUt2rpp: L-glutamate transport via proton symport, reversible (periplasm) | L-Glutamate [periplasm] + H+ [periplasm] <=> L-Glutamate [cytosol] + H+ [cytosol] | several | - | WP_066709028.1 | -
GLYC3Pt6pp: Glycerol-3-phosphate : phosphate antiporter (periplasm) | Phosphate [cytosol] + Glycerol 3-phosphate [periplasm] => Glycerol 3-phosphate [cytosol] + Phosphate [periplasm] | several | - | - | -
GLYCtpp: Glycerol transport via channel (periplasm) | Glycerol [cytosol] <=> Glycerol [periplasm] | several | - | none (spontaneous) | -
GTHRDabc2pp: Glutathione export via ABC system (cytoplasm to periplasm) | ATP [cytosol] + Reduced glutathione [cytosol] + H2O [cytosol] => ADP [cytosol] + H+ [cytosol] + Phosphate [cytosol] + Reduced glutathione [periplasm] | several | - | WP_066708262.1 and WP_066708918.1 | -
H2Otpp: H2O transport via diffusion (periplasm) | H2O [periplasm] <=> H2O [cytosol] | several | - | none (spontaneous) | -
HEXt2rpp: Hexanoate transport via proton symport, reversible (periplasm) | H+ [periplasm] + Hexanoate (n-C6:0) [periplasm] <=> H+ [cytosol] + Hexanoate (n-C6:0) [cytosol] | several | - | - | -
ISETACabcpp: Isethionate transport via ABC system (periplasm) | ATP [cytosol] + H2O [cytosol] + Isethionic acid [periplasm] => ADP [cytosol] + H+ [cytosol] + Isethionic acid [cytosol] + Phosphate [cytosol] | several | - | - | -
LCTSt3ipp: Lactose transport via proton aniport (periplasm) | Lactose [cytosol] + H+ [periplasm] => H+ [cytosol] + Lactose [periplasm] | several | - | WP_066707915.1 or WP_066711279.1 | -
MALDt2_2pp: D-Malate transport via proton symport (2 H) (periplasm) | 2 H+ [periplasm] + D-Malate [periplasm] => 2 H+ [cytosol] + D-Malate [cytosol] | several | - | WP_066712598.1 | -
MALt2_2pp: Malate transport via proton symport (2 H) (periplasm) | 2 H+ [periplasm] + L-Malate [periplasm] => 2 H+ [cytosol] + L-Malate [cytosol] | several | - | WP_066712598.1 | -
MEOHtrpp: Methanol reversible transport via diffusion (periplasm) | Methanol [periplasm] <=> Methanol [cytosol] | several | - | none (spontaneous) | -
MSO3abcpp: Methanesulfonate transport via ABC system (periplasm) | ATP [cytosol] + H2O [cytosol] + Methanesulfonate [periplasm] => ADP [cytosol] + H+ [cytosol] + Methanesulfonate [cytosol] + Phosphate [cytosol] | several | - | - | -
OAAt2_2pp: Oxaloacetate transport via proton symport 2 H  periplasm | 2 H+ [periplasm] + Oxaloacetate [periplasm] => 2 H+ [cytosol] + Oxaloacetate [cytosol] | several | - | WP_066712598.1 | -
OROTt2_2pp: Orotate transport via proton symport (2 H) (periplasm) | 2 H+ [periplasm] + Orotate [periplasm] => 2 H+ [cytosol] + Orotate [cytosol] | several | - | WP_066712598.1 | -
PA120abcpp: Phosphatidate transport via ABC system (n-C12:0, periplasm) | ATP [cytosol] + H2O [cytosol] + 1,2-didodecanoyl-sn-glycerol 3-phosphate [cytosol] => ADP [cytosol] + H+ [cytosol] + Phosphate [cytosol] + 1,2-didodecanoyl-sn-glycerol 3-phosphate [periplasm] | several | - | WP_066707000.1 or WP_066711611.1 | -
PA140abcpp: Phosphatidate transport via ABC system (n-C14:0, periplasm) | ATP [cytosol] + H2O [cytosol] + 1,2-ditetradecanoyl-sn-glycerol 3-phosphate [cytosol] => ADP [cytosol] + H+ [cytosol] + Phosphate [cytosol] + 1,2-ditetradecanoyl-sn-glycerol 3-phosphate [periplasm] | several | - | WP_066707000.1 or WP_066711611.1 | -
PA141abcpp: Phosphatidate transport via ABC system (n-C14:1, periplasm) | ATP [cytosol] + H2O [cytosol] + 1,2-ditetradec-7-enoyl-sn-glycerol 3-phosphate [cytosol] => ADP [cytosol] + H+ [cytosol] + Phosphate [cytosol] + 1,2-ditetradec-7-enoyl-sn-glycerol 3-phosphate [periplasm] | several | - | WP_066707000.1 or WP_066711611.1 | -
PA160abcpp: Phosphatidate transport via ABC system (n-C16:0, periplasm) | ATP [cytosol] + H2O [cytosol] + 1,2-dihexadecanoyl-sn-glycerol 3-phosphate [cytosol] => ADP [cytosol] + H+ [cytosol] + Phosphate [cytosol] + 1,2-dihexadecanoyl-sn-glycerol 3-phosphate [periplasm] | several | - | WP_066707000.1 or WP_066711611.1 | -
PA161abcpp: Phosphatidate transport via ABC system (n-C16:1, periplasm) | ATP [cytosol] + H2O [cytosol] + 1,2-dihexadec-9-enoyl-sn-glycerol 3-phosphate [cytosol] => ADP [cytosol] + H+ [cytosol] + Phosphate [cytosol] + 1,2-dihexadec-9-enoyl-sn-glycerol 3-phosphate [periplasm] | several | - | WP_066707000.1 or WP_066711611.1 | -
PA180abcpp: Phosphatidate transport via ABC system (n-C18:0, periplasm) | ATP [cytosol] + H2O [cytosol] + 1,2-dioctadecanoyl-sn-glycerol 3-phosphate [cytosol] => ADP [cytosol] + H+ [cytosol] + Phosphate [cytosol] + 1,2-dioctadecanoyl-sn-glycerol 3-phosphate [periplasm] | several | - | WP_066707000.1 or WP_066711611.1 | -
PA181abcpp: Phosphatidate transport via ABC system (n-C18:1, periplasm) | ATP [cytosol] + H2O [cytosol] + 1,2-dioctadec-11-enoyl-sn-glycerol 3-phosphate [cytosol] => ADP [cytosol] + H+ [cytosol] + Phosphate [cytosol] + 1,2-dioctadec-11-enoyl-sn-glycerol 3-phosphate [periplasm] | several | - | WP_066707000.1 or WP_066711611.1 | -
PE120abcpp: Phosphatidylethanolamine transport via ABC system (n-C12:0, periplasm) | ATP [cytosol] + H2O [cytosol] + Phosphatidylethanolamine (didodecanoyl, n-C12:0) [cytosol] => ADP [cytosol] + H+ [cytosol] + Phosphate [cytosol] + Phosphatidylethanolamine (didodecanoyl, n-C12:0) [periplasm] | several | - | WP_066707000.1 or WP_066711611.1 | -
PE140abcpp: Phosphatidylethanolamine transport via ABC system (n-C14:0, periplasm) | ATP [cytosol] + H2O [cytosol] + Phosphatidylethanolamine (ditetradecanoyl, n-C14:0) [cytosol] => ADP [cytosol] + H+ [cytosol] + Phosphate [cytosol] + Phosphatidylethanolamine (ditetradecanoyl, n-C14:0) [periplasm] | several | - | WP_066707000.1 or WP_066711611.1 | -
PE141abcpp: Phosphatidylethanolamine transport via ABC system (n-C14:1, periplasm) | ATP [cytosol] + H2O [cytosol] + Phosphatidylethanolamine (ditetradec-7-enoyl, n-C14:1) [cytosol] => ADP [cytosol] + H+ [cytosol] + Phosphate [cytosol] + Phosphatidylethanolamine (ditetradec-7-enoyl, n-C14:1) [periplasm] | several | - | WP_066707000.1 or WP_066711611.1 | -
PE160abcpp: Phosphatidylethanolamine transport via ABC system (n-C16:0, periplasm) | ATP [cytosol] + H2O [cytosol] + Phosphatidylethanolamine (dihexadecanoyl, n-C16:0) [cytosol] => ADP [cytosol] + H+ [cytosol] + Phosphate [cytosol] + Phosphatidylethanolamine (dihexadecanoyl, n-C16:0) [periplasm] | several | - | WP_066707000.1 or WP_066711611.1 | -
PE161abcpp: Phosphatidylethanolamine transport via ABC system (n-C16:1, periplasm) | ATP [cytosol] + H2O [cytosol] + Phosphatidylethanolamine (dihexadec-9enoyl, n-C16:1) [cytosol] => ADP [cytosol] + H+ [cytosol] + Phosphate [cytosol] + Phosphatidylethanolamine (dihexadec-9enoyl, n-C16:1) [periplasm] | several | - | WP_066707000.1 or WP_066711611.1 | -
PE180abcpp: Phosphatidylethanolamine transport via ABC system (n-C18:0, periplasm) | ATP [cytosol] + H2O [cytosol] + Phosphatidylethanolamine (dioctadecanoyl, n-C18:0) [cytosol] => ADP [cytosol] + H+ [cytosol] + Phosphate [cytosol] + Phosphatidylethanolamine (dioctadecanoyl, n-C18:0) [periplasm] | several | - | WP_066707000.1 or WP_066711611.1 | -
PE181abcpp: Phosphatidylethanolamine transport via ABC system (n-C18:1, periplasm) | ATP [cytosol] + H2O [cytosol] + Phosphatidylethanolamine (dioctadec-11-enoyl, n-C18:1) [cytosol] => ADP [cytosol] + H+ [cytosol] + Phosphate [cytosol] + Phosphatidylethanolamine (dioctadec-11-enoyl, n-C18:1) [periplasm] | several | - | WP_066707000.1 or WP_066711611.1 | -
PG120abcpp: Phosphatidylglycerol transport via ABC system (n-C12:0, periplasm) | ATP [cytosol] + H2O [cytosol] + Phosphatidylglycerol (didodecanoyl, n-C12:0) [cytosol] => ADP [cytosol] + H+ [cytosol] + Phosphate [cytosol] + Phosphatidylglycerol (didodecanoyl, n-C12:0) [periplasm] | several | - | WP_066707000.1 or WP_066711611.1 | -
PG140abcpp: Phosphatidylglycerol transport via ABC system (n-C14:0, periplasm) | ATP [cytosol] + H2O [cytosol] + Phosphatidylglycerol (ditetradecanoyl, n-C14:0) [cytosol] => ADP [cytosol] + H+ [cytosol] + Phosphate [cytosol] + Phosphatidylglycerol (ditetradecanoyl, n-C14:0) [periplasm] | several | - | WP_066707000.1 or WP_066711611.1 | -
PG141abcpp: Phosphatidylglycerol transport via ABC system (n-C14:1, periplasm) | ATP [cytosol] + H2O [cytosol] + Phosphatidylglycerol (ditetradec-7-enoyl, n-C14:1) [cytosol] => ADP [cytosol] + H+ [cytosol] + Phosphate [cytosol] + Phosphatidylglycerol (ditetradec-7-enoyl, n-C14:1) [periplasm] | several | - | WP_066707000.1 or WP_066711611.1 | -
PG160abcpp: Phosphatidylglycerol transport via ABC system (n-C16:0, periplasm) | ATP [cytosol] + H2O [cytosol] + Phosphatidylglycerol (dihexadecanoyl, n-C16:0) [cytosol] => ADP [cytosol] + H+ [cytosol] + Phosphate [cytosol] + Phosphatidylglycerol (dihexadecanoyl, n-C16:0) [periplasm] | several | - | WP_066707000.1 or WP_066711611.1 | -
PG161abcpp: Phosphatidylglycerol transport via ABC system (n-C16:1, periplasm) | ATP [cytosol] + H2O [cytosol] + Phosphatidylglycerol (dihexadec-9-enoyl, n-C16:1) [cytosol] => ADP [cytosol] + H+ [cytosol] + Phosphate [cytosol] + Phosphatidylglycerol (dihexadec-9-enoyl, n-C16:1) [periplasm] | several | - | WP_066707000.1 or WP_066711611.1 | -
PG180abcpp: Phosphatidylglycerol transport via ABC system (n-C18:0, periplasm) | ATP [cytosol] + H2O [cytosol] + Phosphatidylglycerol (dioctadecanoyl, n-C18:0) [cytosol] => ADP [cytosol] + H+ [cytosol] + Phosphate [cytosol] + Phosphatidylglycerol (dioctadecanoyl, n-C18:0) [periplasm] | several | - | WP_066707000.1 or WP_066711611.1 | -
PG181abcpp: Phosphatidylglycerol transport via ABC system (n-C18:1, periplasm) | ATP [cytosol] + H2O [cytosol] + Phosphatidylglycerol (dioctadec-11-enoyl, n-C18:1) [cytosol] => ADP [cytosol] + H+ [cytosol] + Phosphate [cytosol] + Phosphatidylglycerol (dioctadec-11-enoyl, n-C18:1) [periplasm] | several | - | WP_066707000.1 or WP_066711611.1 | -
PGP120abcpp: Phosphatidylglycerophosphate transport via ABC system (n-C12:0, periplasm) | ATP [cytosol] + H2O [cytosol] + Phosphatidylglycerophosphate (didodecanoyl, n-C12:0) [cytosol] => ADP [cytosol] + H+ [cytosol] + Phosphate [cytosol] + Phosphatidylglycerophosphate (didodecanoyl, n-C12:0) [periplasm] | several | - | WP_066707000.1 or WP_066711611.1 | -
PGP140abcpp: Phosphatidylglycerophosphate transport via ABC system (n-C14:0, periplasm) | ATP [cytosol] + H2O [cytosol] + Phosphatidylglycerophosphate (ditetradecanoyl, n-C14:0) [cytosol] => ADP [cytosol] + H+ [cytosol] + Phosphate [cytosol] + Phosphatidylglycerophosphate (ditetradecanoyl, n-C14:0) [periplasm] | several | - | WP_066707000.1 or WP_066711611.1 | -
PGP141abcpp: Phosphatidylglycerophosphate transport via ABC system (n-C14:1, periplasm) | ATP [cytosol] + H2O [cytosol] + Phosphatidylglycerophosphate (ditetradec-7-enoyl, n-C14:1) [cytosol] => ADP [cytosol] + H+ [cytosol] + Phosphate [cytosol] + Phosphatidylglycerophosphate (ditetradec-7-enoyl, n-C14:1) [periplasm] | several | - | WP_066707000.1 or WP_066711611.1 | -
PGP160abcpp: Phosphatidylglycerophosphate transport via ABC system (n-C16:0, periplasm) | ATP [cytosol] + H2O [cytosol] + Phosphatidylglycerophosphate (dihexadecanoyl, n-C16:0) [cytosol] => ADP [cytosol] + H+ [cytosol] + Phosphate [cytosol] + Phosphatidylglycerophosphate (dihexadecanoyl, n-C16:0) [periplasm] | several | - | WP_066707000.1 or WP_066711611.1 | -
PGP161abcpp: Phosphatidylglycerophosphate transport via ABC system (n-C16:1, periplasm) | ATP [cytosol] + H2O [cytosol] + Phosphatidylglycerophosphate (dihexadec-9-enoyl, n-C16:1) [cytosol] => ADP [cytosol] + H+ [cytosol] + Phosphate [cytosol] + Phosphatidylglycerophosphate (dihexadec-9-enoyl, n-C16:1) [periplasm] | several | - | WP_066707000.1 or WP_066711611.1 | -
PGP180abcpp: Phosphatidylglycerophosphate transport via ABC system (n-C18:0, periplasm) | ATP [cytosol] + H2O [cytosol] + Phosphatidylglycerophosphate (dioctadecanoyl, n-C18:0) [cytosol] => ADP [cytosol] + H+ [cytosol] + Phosphate [cytosol] + Phosphatidylglycerophosphate (dioctadecanoyl, n-C18:0) [periplasm] | several | - | WP_066707000.1 or WP_066711611.1 | -
PGP181abcpp: Phosphatidylglycerophosphate transport via ABC system (n-C18:1, periplasm) | ATP [cytosol] + H2O [cytosol] + Phosphatidylglycerophosphate (dioctadec-11-enoyl, n-C18:1) [cytosol] => ADP [cytosol] + H+ [cytosol] + Phosphate [cytosol] + Phosphatidylglycerophosphate (dioctadec-11-enoyl, n-C18:1) [periplasm] | several | - | WP_066707000.1 or WP_066711611.1 | -
PPA_1pp: Inorganic diphosphatase (one proton translocation) (periplasm) | H2O [cytosol] + Diphosphate [cytosol] => 2 Phosphate [cytosol] + H+ [periplasm] | several | 3.6.1.1 | WP_066712432.1 | -
PROGLYabcpp: L-Prolinylglycine (Pro-Gly) transport via ABC system (periplasm) | ATP [cytosol] + H2O [cytosol] + L-Prolinylglycine [periplasm] => ADP [cytosol] + H+ [cytosol] + Phosphate [cytosol] + L-Prolinylglycine [cytosol] | several | - | - | -
PROt2rpp: L-proline reversible transport via proton symport (periplasm) | H+ [periplasm] + L-Proline [periplasm] <=> H+ [cytosol] + L-Proline [cytosol] | several | - | WP_083957042.1 | -
PTRCabcpp: Putrescine transport via ABC system (periplasm) | ATP [cytosol] + H2O [cytosol] + Putrescine [periplasm] => ADP [cytosol] + H+ [cytosol] + Phosphate [cytosol] + Putrescine [cytosol] | several | 3.6.3.31 | WP_066706505.1 | -
SALCHS4abcpp: Salmochelin S4 transport via ABC system periplasm | ATP [cytosol] + H2O [cytosol] + Salmochelin-S4 [cytosol] => ADP [cytosol] + H+ [cytosol] + Phosphate [cytosol] + Salmochelin-S4 [periplasm] | several | - | WP_083956714.1 | -
SULFACabcpp: Sulfoacetate transport via ABC system (periplasm) | ATP [cytosol] + H2O [cytosol] + Sulfoacetate [periplasm] => ADP [cytosol] + H+ [cytosol] + Phosphate [cytosol] + Sulfoacetate [cytosol] | several | - | - | -
UHBZ1t_pp: UHBZ1t LPAREN pp RPAREN | H+ [periplasm] + 4-Hydroxybenzoate [periplasm] <=> 4-Hydroxybenzoate [cytosol] + H+ [cytosol] | several | - | - | -
VNLNpp: Vanillinproton symport transport | H+ [periplasm] + Vanillin [periplasm] <=> H+ [cytosol] + Vanillin [cytosol] | several | - | WP_066713442.1 | -
ARBabcpp: L-arabinose transport via ABC system (periplasm) | ATP [cytosol] + H2O [cytosol] + L-Arabinose [periplasm] => ADP [cytosol] + L-Arabinose [cytosol] + H+ [cytosol] + Phosphate [cytosol] | several | 3.6.3.17 | WP_066713385.1 and WP_083957025.1 and WP_083957033.1 | -
ARBt3ipp: L-arabinose transport via proton antiport (periplasm) | L-Arabinose [cytosol] + H+ [periplasm] => H+ [cytosol] + L-Arabinose [periplasm] | several | - | WP_066707915.1 or WP_066711279.1 | -
CRNDt2rpp: D-carnitine outward transport (H+ antiport) | D-Carnitine [periplasm] + H+ [periplasm] <=> D-Carnitine [cytosol] + H+ [cytosol] | several | - | WP_083957042.1 | -
CRNt8pp: L-carnitine/D-carnitine antiporter (periplasm) | D-Carnitine [cytosol] + L-Carnitine [periplasm] => L-Carnitine [cytosol] + D-Carnitine [periplasm] | several | - | - | -
DARBabcpp: D-arabinose transport via ABC system (periplasm) | ATP [cytosol] + H2O [cytosol] + D Arabinose [periplasm] => ADP [cytosol] + H+ [cytosol] + Phosphate [cytosol] + D Arabinose [cytosol] | several | - | WP_066713385.1 and WP_083957025.1 and WP_083957033.1 | -
DARBt3ipp: D-arabinose transport via proton antiport (periplasm) | H+ [periplasm] + D Arabinose [cytosol] => H+ [cytosol] + D Arabinose [periplasm] | several | - | WP_066707915.1 or WP_066710988.1 | -
INDOLEt2pp: Indole transport via proton symport, irreversible (periplasm) | H+ [cytosol] + Indole [cytosol] => H+ [periplasm] + Indole [periplasm] | several | - | WP_066707949.1 or (WP_066707946.1 and WP_066707949.1) or (WP_066707946.1 and WP_066707949.1 and WP_066713258.1) | -
INDOLEt2rpp: Indole transport via proton symport, reversible (periplasm) | H+ [periplasm] + Indole [periplasm] <=> H+ [cytosol] + Indole [cytosol] | several | - | - | -
MELIBt2pp: Melibiose transport in via symport (periplasm) | H+ [periplasm] + Melibiose [periplasm] => H+ [cytosol] + Melibiose [cytosol] | several | - | WP_066710237.1 or WP_066711235.1 | -
MELIBt3ipp: Melibiose transport in via antiport (periplasm) | Melibiose [cytosol] + H+ [periplasm] => H+ [cytosol] + Melibiose [periplasm] | several | - | WP_066707915.1 or WP_066711279.1 | -
SUCCt2_2pp: Succinate transport via proton symport (2 H) (periplasm) | 2 H+ [periplasm] + Succinate [periplasm] => 2 H+ [cytosol] + Succinate [cytosol] | several | - | WP_066712598.1 | -
SUCCt3pp: Succinate transport out via proton antiport (periplasm) | Succinate [cytosol] + H+ [periplasm] => H+ [cytosol] + Succinate [periplasm] | several | - | - | -

Genes: WP_066707389.1, WP_066713112.1, WP_066712598.1, WP_066710707.1, WP_066711462.1, WP_066713385.1, WP_083957025.1, WP_083957033.1, WP_066707915.1, WP_066711279.1, WP_064312610.1, WP_066708600.1, WP_066710397.1, WP_066709028.1, WP_083957042.1, WP_066710988.1, WP_066712439.1, WP_066711935.1, WP_083956845.1, WP_066708262.1, WP_066708918.1, WP_066707949.1, WP_066707946.1, WP_066713258.1, WP_066710237.1, WP_066711235.1, WP_066707000.1, WP_066711611.1, WP_066712432.1, WP_066706505.1, WP_083956714.1, WP_066713442.1